C5-Branched dibasic acid metabolism - Campylobacter mucosalis
KEGG pathway cmuc00660
Organism: Campylobacter mucosalis (Prokaryotes > Bacteria > Campylobacterota > Campylobacter)
Genes are placed on KEGG's reference pathway by orthology. The organism may not use every step.
Class: Metabolism > Carbohydrate metabolism

[Isoleucine biosynthesis, pyruvate => 2-oxobutanoate (module M00535, partly present)]
1. Pyruvate => (R)-2-Methylmalate. Reaction R07399. No gene is listed for this step.
2. (R)-2-Methylmalate <=> 2-Methylmaleate. (R)-2-Methylmalate <=> 2-Methylmaleate + H2O (R03896, EC 4.2.1.35). Catalysed by 3-isopropylmalate/(R)-2-methylmalate dehydratase large subunit: leuC (CMCT_0225); 3-isopropylmalate/(R)-2-methylmalate dehydratase small subunit: leuD (CMCT_0733).
3. 2-Methylmaleate <=> D-erythro-3-Methylmalate. 2-Methylmaleate + H2O <=> D-erythro-3-Methylmalate (R03898, EC 4.2.1.35). Catalysed by 3-isopropylmalate/(R)-2-methylmalate dehydratase large subunit: leuC; 3-isopropylmalate/(R)-2-methylmalate dehydratase small subunit: leuD.
4. D-erythro-3-Methylmalate <=> 2-Oxobutanoate. 2-Oxobutanoate + CO2 + NADH + H+ <=> D-erythro-3-Methylmalate + NAD+ (R00994, EC 1.1.1.85). Catalysed by 3-isopropylmalate dehydrogenase: leuB (CMCT_0734).

[Further reactions]
- Pyruvate => (S)-2-Acetolactate. (S)-2-Acetolactate + CO2 <=> 2 Pyruvate (R00226, EC 2.2.1.6). Catalysed by acetolactate synthase I/II/III large subunit: ilvI (CMCT_0927); acetolactate synthase I/III small subunit: ilvH (CMCT_0926).
